Benzoate degradation - Brevundimonas sp. AJA228-03
KEGG pathway brea00362
Organism: Brevundimonas sp. AJA228-03 (Prokaryotes > Bacteria > Alphaproteobacteria > Brevundimonas)
The steps and any description are KEGG's general ones. This genome's genes are matched to them by orthology.
Class: Metabolism > Xenobiotics biodegradation and metabolism

Reactions:
- Cyclohexane-1-carboxylate => trans-4-Hydroxycyclohexanecarboxylate. Cyclohexane-1-carboxylate + 2 Reduced ferredoxin + Oxygen + 2 H+ <=> trans-4-Hydroxycyclohexanecarboxylate + 2 Oxidized ferredoxin + H2O (R13327, EC 1.14.15.40). Catalysed by 3-phenylpropionate/trans-cinnamate dioxygenase ferredoxin reductase component: HZ989_08025, HZ989_08535; ferredoxin, 2Fe-2S: HZ989_02775.
- 2-Hydroxy-2,4-pentadienoate => 4-Hydroxy-2-oxopentanoate. 2-Hydroxy-2,4-pentadienoate + H2O <=> 4-Hydroxy-2-oxopentanoate (R02601, EC 4.2.1.80). Catalysed by 2-keto-4-pentenoate hydratase: HZ989_00095.
- 3-Oxoadipyl-CoA => Succinyl-CoA + Acetyl-CoA. Succinyl-CoA + Acetyl-CoA <=> CoA + 3-Oxoadipyl-CoA (R00829, EC 2.3.1.16). Catalysed by acetyl-CoA acyltransferase: HZ989_04200, HZ989_08620.
- 2-Carboxy-2,5-dihydro-5-oxofuran-2-acetate <=> 2-Oxo-2,3-dihydrofuran-5-acetate. 2-Carboxy-2,5-dihydro-5-oxofuran-2-acetate <=> 2-Oxo-2,3-dihydrofuran-5-acetate + CO2 (R03470, EC 4.1.1.44). Catalysed by 4-carboxymuconolactone decarboxylase: HZ989_07865.
- 3-Hydroxypimeloyl-CoA => 3-Oxopimeloyl-CoA. 3-Hydroxypimeloyl-CoA + NAD+ <=> 3-Oxopimeloyl-CoA + NADH + H+ (R05305, EC 1.1.1.35). Catalysed by 3-hydroxyacyl-CoA dehydrogenase / enoyl-CoA hydratase / 3-hydroxybutyryl-CoA epimerase: HZ989_01075.
- 3-Oxopimeloyl-CoA => Glutaryl-CoA. 3-Oxopimeloyl-CoA + CoA <=> Glutaryl-CoA + Acetyl-CoA (R05586, EC 2.3.1.16). Catalysed by acetyl-CoA acyltransferase: HZ989_04200, HZ989_08620.
- Glutaryl-CoA => Crotonoyl-CoA. Glutaryl-CoA + Electron-transferring flavoprotein <=> Crotonoyl-CoA + Reduced electron-transferring flavoprotein + CO2 (R02488, EC 1.3.8.6). Catalysed by glutaryl-CoA dehydrogenase: HZ989_03425.
- Crotonoyl-CoA => (S)-3-Hydroxybutanoyl-CoA. (S)-3-Hydroxybutanoyl-CoA <=> Crotonoyl-CoA + H2O (R03026, EC 4.2.1.17). Catalysed by 3-hydroxyacyl-CoA dehydrogenase / enoyl-CoA hydratase / 3-hydroxybutyryl-CoA epimerase: HZ989_01075.
- (S)-3-Hydroxybutanoyl-CoA => Acetoacetyl-CoA. (S)-3-Hydroxybutanoyl-CoA + NADP+ <=> Acetoacetyl-CoA + NADPH + H+ (R01976, EC 1.1.1.157). Catalysed by 3-hydroxybutyryl-CoA dehydrogenase: HZ989_02830, HZ989_08615.
- Acetoacetyl-CoA => Acetyl-CoA. 2 Acetyl-CoA <=> CoA + Acetoacetyl-CoA (R00238, EC 2.3.1.16, 2.3.1.9). Catalysed by acetyl-CoA C-acetyltransferase: HZ989_04200, HZ989_00530, HZ989_01070, HZ989_08415, HZ989_08450, HZ989_12425; acetyl-CoA acyltransferase: HZ989_04200, HZ989_08620.
